2-deoxy-D-ribose 1-phosphate degradation in Listeria kieliensis

Class: Carbohydrate degradation. Proteins placed by automatic annotation (unreviewed entries).

Sub-pathway: D-glyceraldehyde 3-phosphate and acetaldehyde from 2-deoxy-alpha-D-ribose 1-phosphate
Step 2 of 2: deoxyribose-phosphate aldolase (EC 4.1.2.4). Genes: deoC (UR08_02225, A0A3D8TTZ7), deoC (UR08_10380, A0A3D8TU09)
  2-deoxy-D-ribose 5-phosphate = D-glyceraldehyde 3-phosphate + acetaldehyde [RHEA:12821]
